FoF1-type ATP synthase in cyanobacterium endosymbiont of Braarudosphaera bigelowii

Genome GCF_020885515.1 (Cyanobacteriota); 9 of 12 orthologous groups present.

- AtpA, FoF1-type ATP synthase, alpha subunit (COG0056; EC 7.1.2.2): LPC16_RS02165 (WP_229637566.1, 503 aa)
- AtpD, FoF1-type ATP synthase, beta subunit (COG0055; EC 7.1.2.2): LPC16_RS02795 (WP_229637640.1, 482 aa)
- AtpG, FoF1-type ATP synthase, gamma subunit (COG0224; EC 7.1.2.2): LPC16_RS02160 (WP_229637565.1, 314 aa)
- AtpH, FoF1-type ATP synthase, delta subunit (COG0712; EC 7.1.2.2): LPC16_RS02170 (WP_229637567.1, 185 aa)
- AtpC, FoF1-type ATP synthase, epsilon subunit (COG0355; EC 7.1.2.2): LPC16_RS02790 (WP_040055241.1, 136 aa)
- AtpB, FoF1-type ATP synthase, membrane subunit a (COG0356; EC 7.1.2.2): LPC16_RS02190 (WP_229637702.1, 250 aa)
- AtpF, FoF1-type ATP synthase, membrane subunit b or b' (COG0711; EC 7.1.2.2): LPC16_RS02175 (WP_040054675.1, 178 aa), LPC16_RS02180 (WP_040054676.1, 143 aa)
- AtpE, FoF1-type ATP synthase, membrane subunit c/Archaeal/vacuolar-type H+-ATPase, subunit K (COG0636; EC 7.1.2.2): LPC16_RS02185 (WP_040054677.1, 81 aa)
- Atp1, FoF1-type ATP synthase subunit Atp1, cyanobacterial family (COG5756; EC 7.1.2.2): LPC16_RS02195 (WP_229637568.1, 139 aa)
Not found in this genome: AtpI (COG3312), AtpZ (COG5336), AtpR (COG5757)
